Organism: Pseudomonas putida KT2440. Proteins placed by automatic annotation (unreviewed entries).

Member: methylenetetrahydrofolate reductase (NADH) (EC 1.5.1.54); methylenetetrahydrofolate reductase [NAD(P)H] (EC 1.5.1.20). Genes: metF (PP_4977, Q88D51), PP_4638 (Q88E30)
  (6S)-5-methyl-5,6,7,8-tetrahydrofolate + NAD(+) = (6R)-5,10-methylene-5,6,7,8-tetrahydrofolate + NADH + H(+) [RHEA:19821]

Pathway: tetrahydrofolate interconversion (one-carbon metabolism) in Pseudomonas putida KT2440.
